Glycine and Serine Metabolism in Gemmobacter megaterium DSM 26375
Subsystem of EMBL GEMs Gemmobacter megaterium DSM 26375, a genome-scale metabolic model of Gemmobacter megaterium DSM 26375. It holds 8 reactions and 9 genes.
The model file names no subsystems; reactions are grouped by the subsystem or pathway that their identifiers have in BiGG, VMH, KEGG or MetaCyc, so a group may be only a fragment of its pathway.

1. Alanine glyoxylate aminotransferase  irreversible (AGTi), EC 2.6.1.44
   L-Alanine + Glyoxylate <=> Glycine + Pyruvate  (cytosol)
   Genes: WP_076534335.1

2. Glycine hydroxymethyltransferase, reversible (GHMT2r), EC 2.1.2.1
   L-Serine + 5,6,7,8-Tetrahydrofolate <=> Glycine + H2O + 5,10-Methylenetetrahydrofolate  (cytosol)
   Genes: WP_076531596.1

3. Glycine C-acetyltransferase (GLYAT), EC 2.3.1.37
   Acetyl-CoA + Glycine <=> L-2-Amino-3-oxobutanoate + Coenzyme A  (cytosol)

4. Glycerate kinase (GLYCK2), EC 2.7.1.31
   ATP + (R)-Glycerate => D-Glycerate 2-phosphate + ADP + H+  (cytosol)
   Genes: WP_076529367.1

5. Phosphoglycerate dehydrogenase (PGCD), EC 1.1.1.95
   3-Phospho-D-glycerate + Nicotinamide adenine dinucleotide => 3-Phosphohydroxypyruvate + H+ + Nicotinamide adenine dinucleotide - reduced  (cytosol)
   Genes: WP_076530545.1 or WP_076532080.1

6. Phosphoserine transaminase (PSERT), EC 2.6.1.52
   3-Phosphohydroxypyruvate + L-Glutamate => 2-Oxoglutarate + O-Phospho-L-serine  (cytosol)
   Genes: WP_076532078.1

7. Phosphoserine phosphatase (L-serine) (PSP_L), EC 3.1.3.3
   H2O + O-Phospho-L-serine => Phosphate + L-Serine  (cytosol)
   Genes: WP_076532343.1

8. L-serine deaminase (SERD_L), EC 4.3.1.19
   L-Serine => Ammonium + Pyruvate  (cytosol)
   Genes: WP_076531622.1 or WP_076532171.1